# Streptococcus agalactiae SA195

Carbohydrate-active enzymes of this genome, by CAZy family (locus or protein name [GenBank protein]).
Taxonomy ID: 1311
Lineage: cellular organisms; Bacteria; Bacillati; Bacillota; Bacilli; Lactobacillales; Streptococcaceae; Streptococcus
Glycoside Hydrolases (GH) in 14 proteins; GlycosylTransferases (GT) in 25 proteins; Polysaccharide Lyases (PL) in 2 proteins; Carbohydrate Esterases (CE) in 2 proteins; Carbohydrate-Binding Modules (CBM) in 6 proteins

GH1 (2): SaSA195_0960 (AscB) (fragment) [AUP12979.1]; SaSA195_0687 (BglA) [AUP12743.1]
GH2 (1): SaSA195_0600 (fragment) [AUP12670.1]
GH13 (1): SaSA195_1635 (DexB) [AUP13570.1]
GH23 (1): SaSA195_0930 [AUP12956.1]
GH25 (1): SaSA195_0653 [AUP12716.1]
GH32 (1): SaSA195_1459 (ScrB) [AUP13413.1]
GH36 (1): SaSA195_0417 [AUP12519.1]
GH73 (2): SaSA195_1623 [AUP13560.1]; SaSA195_0319 [AUP12434.1]
GH77 (1): SaSA195_1229 [AUP13218.1]
GHnc (1): SaSA195_1801 [AUP13719.1]
GT1 (2): SaSA195_1037 (fragment) [AUP13049.1]; SaSA195_1036 (fragment) [AUP13048.1]
GT2 (8): SaSA195_1212 [AUP13201.1]; SaSA195_1033 [AUP13045.1]; SaSA195_0385 [AUP12489.1]; SaSA195_1265 [AUP13247.1]; SaSA195_1325 [AUP13297.1]; SaSA195_1034 [AUP13046.1]; SaSA195_1213 [AUP13202.1]; SaSA195_1205 [AUP13195.1]
GT4 (5): SaSA195_1201 [AUP13192.1]; SaSA195_0606 [AUP12673.1]; SaSA195_0607 [AUP12674.1]; SaSA195_1214 [AUP13203.1]; SaSA195_1241 [AUP13227.1]
GT8 (2): SaSA195_1240 [AUP13226.1]; SaSA195_0709 [AUP12765.1]
GT28 (1): SaSA195_0466 (MurG) [AUP12552.1]
GT35 (1): SaSA195_1228 [AUP13217.1]
GT51 (3): SaSA195_0247 [AUP12373.1]; SaSA195_0062 [AUP12204.1]; SaSA195_1733 [AUP13657.1]
GT100 (1): SaSA195_1032 [AUP13044.1]
GT113 (1): SaSA195_1247 [AUP13230.1]
GT119 (1): SaSA195_0532 [AUP12610.1]
PL12 (1): SaSA195_1607 [AUP13547.1]
CE4 (1): SaSA195_0723 [AUP12779.1]
CE9 (1): SaSA195_0029 (NagA) [AUP12174.1]
CBM41+CBM48+GH13 (1): SaSA195_0754 [AUP12804.1]
CBM48+GH13 (1): SaSA195_0755 (GlgB) (fragment) [AUP12805.1]
CBM50 (2): SaSA195_1802 [AUP13720.1]; SaSA195_0184 (SiP) [AUP12312.1]
CBM70+PL8 (1): SaSA195_1062 (HylB) [AUP13072.1]